Organism: Polynucleobacter duraquae. Proteins placed by automatic annotation (unreviewed entries).

Sub-pathway: phosphatidylglycerol from CDP-diacylglycerol
Step 2 of 2: phosphatidylglycerophosphatase (EC 3.1.3.27). Genes: CL55_00002270 (A0A0E3ZIN7)
  a 1,2-diacyl-sn-glycero-3-phospho-(1'-sn-glycero-3'-phosphate) + H2O = a 1,2-diacyl-sn-glycero-3-phospho-(1'-sn-glycerol) + phosphate [RHEA:33751]

Pathway: phosphatidylglycerol biosynthesis (phospholipid metabolism) in Polynucleobacter duraquae.
